Acetyl-CoA biosynthesis in Cuneatibacter caecimuris

Class: Metabolic intermediate biosynthesis. Proteins placed by automatic annotation (unreviewed entries).

Sub-pathway: acetyl-CoA from acetate
Step 1 of 2: acetate kinase (EC 2.7.2.1). Genes: ackA (EV209_0133, A0A4Q7PM90)
  acetate + ATP = acetyl phosphate + ADP [RHEA:11352]
